# Vesicle trafficking > post-Golgi trafficking > vesicle tethering > HOPS/CORVET tethering complexes > component VPS18

Organism: Arabidopsis thaliana
Source: MapMan bin assignment (PLAZA 5.0)

Genes assigned to this bin (1):
- AT1G12470 (zinc ion binding protein)

Identifier: 22.3.4.9.3
Parent bin: Vesicle trafficking > post-Golgi trafficking > vesicle tethering > HOPS/CORVET tethering complexes
